LOC103340749 targets
Prunus mume, PlantRegMap

Product: uncharacterized LOC103340749
Method: promoter scan with the factor's binding motif, no further support

Genes with the motif in their promoter (319):
LOC103331926, LOC103324810, LOC103335825, LOC103334946, LOC103329106, LOC103339114, LOC103343113, LOC103325513, LOC103336995, LOC103320031, LOC107882011, LOC103339035, LOC103342092, LOC103320449, LOC107882053, LOC103329874, LOC103326629, LOC103338709, LOC103333262, LOC103335837, LOC103319473, LOC103340845, LOC103344606, LOC103336087, LOC103320244,
LOC103339082, LOC103329652, LOC107881410, LOC103321819, LOC103338198, LOC103326785, LOC103323387, LOC103341263, LOC103342967, LOC103322594, LOC107881841, LOC107881939, LOC107880639, LOC103334832, LOC103330670, LOC103338083, LOC103328269, LOC103323991, LOC103337422, LOC103336086, LOC107880089, LOC103324950, LOC103331023, LOC107880368, LOC103325619,
LOC103332075, LOC103327750, LOC103341468, LOC103325895, LOC103325887, LOC103337259, LOC103334707, LOC103327713, LOC103319761, LOC103331111, LOC103344237, LOC103330954, LOC103323649, LOC103329293, LOC103342027, LOC103319448, LOC103320715, LOC107880448, LOC103323426, LOC107882021, LOC103336143, LOC103328138, LOC103329105, LOC103330842, LOC103327500,
LOC103339904, LOC103323463, LOC103327932, LOC103319201, TRNAI-AAU, LOC103324902, LOC103320193, LOC103327948, LOC103319061, LOC103330827, LOC103334187, TRNAD-GUC, LOC103327944, LOC103342276, LOC103320305, LOC103324281, LOC103319536, LOC103336380, LOC103342939, LOC103336474, LOC103318564, LOC103327031, LOC103321030, LOC103322490, LOC103322107,
LOC103333272, LOC103320312, LOC103344563, LOC103340269, LOC103331728, LOC103343114, LOC103343419, LOC103338549, LOC103341232, LOC103337429, LOC103323909, LOC103336109, LOC103343869, LOC103331517, LOC103326052, LOC103321938, LOC103328198, LOC103338287, LOC103341686, LOC103333310, TRNAT-UGU, LOC103335192, LOC103322830, LOC103331776, LOC103322245,
LOC103328528, LOC103327861, LOC103322791, LOC103334559, LOC103336232, LOC103335647, LOC103331336, LOC103326556, LOC103319519, LOC103338492, LOC103334894, LOC103344577, LOC103334172, LOC103318931, LOC103340031, LOC103325676, LOC103344525, LOC103343968, LOC103322829, LOC103342490, LOC103323814, LOC103324111, LOC103328689, LOC103328442, LOC103342099,
LOC103332663, LOC103338337, LOC103344280, LOC103330611, LOC103341752, LOC103324078, LOC103340770, LOC103335990, LOC103344241, LOC103321748, LOC103342996, LOC103331940, LOC107881826, LOC103322196, LOC103340309, LOC103326056, LOC103332756, LOC107880710, LOC103326415, LOC103318675, LOC103339382, LOC103320121, LOC107881132, LOC103324049, LOC103323892,
LOC103328048, LOC103334871, LOC103334642, LOC103332076, LOC103330609, LOC103328526, LOC103322934, LOC103326855, LOC103336608, LOC103326475, LOC103323535, LOC103333839, LOC103336515, LOC103341312, LOC103341078, LOC103324730, LOC103328346, LOC103336753, LOC103341102, LOC103320010, LOC103324158, LOC103341613, LOC103324801, LOC103329064, LOC103333633,
LOC107881117, LOC103325150, LOC103328841, LOC103325435, LOC103333063, LOC103324501, LOC103320261, LOC103320881, LOC103331888, LOC103325030, LOC103343368, LOC103321112, LOC103322155, LOC103339466, LOC103327167, LOC103331797, LOC103321731, LOC103325514, LOC103328068, LOC103333900, LOC103318950, LOC103325675, LOC103323911, LOC103321123, LOC103335380,
LOC103337516, LOC103330990, LOC103322366, LOC103322215, LOC103319565, LOC103323208, LOC103330576, LOC103339400, LOC103337994, LOC103325009, LOC103341917, LOC103342003, LOC103319505, LOC103328345, LOC103335303, LOC103322260, LOC103341542, LOC103340569, LOC103327262, LOC103324468, LOC103328299, LOC103341473, LOC103328266, LOC103336269, LOC103329148,
LOC103320501, LOC107881714, LOC103337514, LOC103331388, LOC107880323, LOC103335860, LOC103340775, LOC103322386, LOC103319619, LOC103327324, LOC103341519, LOC103319700, LOC103323348, LOC103344513, LOC103320137, LOC103342995, LOC103330822, LOC103319897, LOC103344623, LOC103337289, LOC103332868, LOC103321347, LOC107880294, LOC103336115, LOC107881185,
LOC103340681, TRNAK-CUU, LOC103328262, LOC103322825, LOC103321124, LOC103320463, LOC103331441, LOC103341240, LOC103333989, LOC103342772, LOC103319530, LOC103321944, LOC103323507, LOC103326472, LOC103343807, LOC103326812, LOC103322923, LOC103321953, LOC103336444, LOC103337095, LOC103342831, LOC103318542, LOC103319060, LOC103330903, LOC103328897,
LOC103342605, LOC103336445, LOC103340949, LOC103340826, LOC103333650, LOC103343870, LOC103328502, LOC107881621, LOC103336680, LOC103328432, LOC103319982, LOC103330387, LOC103337334, LOC103323229, LOC103339653, LOC103331143, LOC103328553, LOC103329093, LOC107880270
